Glycerol degradation via glycerol kinase pathway in Actinomadura verrucosospora

Class: Polyol metabolism. Proteins placed by automatic annotation (unreviewed entries).

Sub-pathway: sn-glycerol 3-phosphate from glycerol
Step 1 of 1: glycerol kinase (EC 2.7.1.30). Genes: glpK (ACTIVE_8987, A0A7D3W689), glpK (ACTIVE_0504, A0A7D4AGS2), glpK (ACTIVE_8984, A0A7D4AXP1)
  glycerol + ATP = sn-glycerol 3-phosphate + ADP + H(+) [RHEA:21644]
